3-deoxy-D-manno-octulosonate biosynthesis in Morganella psychrotolerans

Class: Carbohydrate biosynthesis. Proteins placed by automatic annotation (unreviewed entries).

Sub-pathway: 3-deoxy-D-manno-octulosonate from D-ribulose 5-phosphate
Step 2 of 3: 3-deoxy-8-phosphooctulonate synthase (EC 2.5.1.55). Genes: kdsA (AYY18_15905, A0A1B8HS96)
  D-arabinose 5-phosphate + phosphoenolpyruvate + H2O = 3-deoxy-alpha-D-manno-2-octulosonate-8-phosphate + phosphate [RHEA:14053]
Step 3 of 3: 3-deoxy-manno-octulosonate-8-phosphatase (EC 3.1.3.45). Genes: AYY18_03740 (A0A1B8HNL7)
  3-deoxy-alpha-D-manno-2-octulosonate-8-phosphate + H2O = 3-deoxy-alpha-D-manno-oct-2-ulosonate + phosphate [RHEA:11500]
